Nitrate reduction (assimilation) in Escherichia coli 55989

Class: Nitrogen metabolism. Proteins placed by automatic annotation (unreviewed entries).

Other members. Genes: nirB (EC55989_3771, B7L4P3)
